Non-homologous end-joining - Cyprinodon tularosa (White Sands pupfish)
KEGG pathway ctul03450
Organism: Cyprinodon tularosa (White Sands pupfish) (Eukaryotes > Animals > Fishes > other Teleostei)
The steps and any description are KEGG's general ones. This genome's genes are matched to them by orthology.
Class: Genetic Information Processing > Replication and repair

Nonhomologous end joining (NHEJ) eliminates DNA double-strand breaks (DSBs) by direct ligation. NHEJ involves binding of the KU heterodimer to double-stranded DNA ends, recruitment of DNA-PKcs (MRX complex in yeast), processing of ends, and recruitment of the DNA ligase IV (LIG4)-XRCC4 complex, which brings about ligation. A recent study shows that bacteria accomplish NHEJ using just two proteins (Ku and DNA ligase), whereas eukaryotes require many factors. NHEJ repairs DSBs at all stages of the cell cycle, bringing about the ligation of two DNA DSBs without the need for sequence homology, and so is error-prone.

Genes:
- dntt (119782867): DNA nucleotidylexotransferase [K00977; EC 2.7.7.31]
- poll (119783317): DNA polymerase lambda [K03512; EC 2.7.7.7, 4.2.99.-]
- polm (119790908): DNA-directed DNA/RNA polymerase mu [K03513; EC 2.7.7.7]
- zgc:110269 (119777007): probable flap endonuclease 1 homolog [K04799; EC 3.1.-.-]
- fen1 (119796931): flap endonuclease 1 [K04799; EC 3.1.-.-]
- prkdc (119795987): DNA-dependent protein kinase catalytic subunit [K06642; EC 2.7.11.1]
- lig4 (119790383): DNA ligase 4 [K10777; EC 6.5.1.1]
- mre11a (119792136): double-strand break repair protein MRE11 [K10865]
- rad50 (119787973): DNA repair protein RAD50 [K10866; EC 3.6.-.-]
- xrcc6 (119790990): X-ray repair cross-complementing protein 6 [K10884]
- xrcc5 (119771919): X-ray repair cross-complementing protein 5 [K10885]
- 119773039: DNA repair protein XRCC4-like [K10886]
- xrcc4 (119797744): DNA repair protein XRCC4 [K10886]
- dclre1c (119771301): protein artemis isoform X1 [K10887; EC 3.1.-.-]
- nhej1 (119794673): non-homologous end-joining factor 1 isoform X1 [K10980]
